# GnRH signaling pathway - Mus pahari (shrew mouse)
KEGG pathway mpah04912
Organism: Mus pahari (shrew mouse) (Eukaryotes > Animals > Mammals > Rodents)
Derived from the reference map by orthology, which does not show that the pathway is active here.
Class: Organismal Systems > Endocrine system

Gonadotropin-releasing hormone (GnRH) secretion from the hypothalamus acts upon its receptor in the anterior pituitary to regulate the production and release of the gonadotropins, LH and FSH. The GnRHR is coupled to Gq/11 proteins to activate phospholipase C which transmits its signal to diacylglycerol (DAG) and inositol 1,4,5-trisphosphate (IP3). DAG activates the intracellular protein kinase C (PKC) pathway and IP3 stimulates release of intracellular calcium. In addition to the classical Gq/11, coupling of Gs is occasionally observed in a cell-specific fashion. Signaling downstream of protein kinase C (PKC) leads to transactivation of the epidermal growth factor (EGF) receptor and activation of mitogen-activated protein kinases (MAPKs), including extracellular-signal-regulated kinase (ERK), Jun N-terminal kinase (JNK) and p38 MAPK. Active MAPKs translocate to the nucleus, resulting in activation of transcription factors and rapid induction of early genes.

Interactions and regulation (reference wiring, genes placed by orthology):
- Key: -> activation, -| inhibition, => induced expression, =| repressed expression, --- binding, -+- dissociation, ..> indirect effect, -/- lost interaction, ... state change.
- Gnrh1 -> Gnrhr
- Gnrhr -> 110317699 [GNAS]/110317700 [GNAS]; Gna11/110336980 [GNAQ]
- 110317699 [GNAS]/110317700 [GNAS] -> Adcy1 group (Adcy1, Adcy2, Adcy3, Adcy4, Adcy5, Adcy6, Adcy7, Adcy8, Adcy9)
- Adcy1 group is linked to Prkacb/Prkaca via 3',5'-Cyclic AMP
- Prkacb/Prkaca -> Atf4 (phosphorylation)
- Gna11/110336980 [GNAQ] -> Plcb4 group (Plcb4, Plcb2, Plcb1, Plcb3)
- Plcb4 group is linked to Itpr1/Itpr2/Itpr3 via D-myo-Inositol 1,4,5-trisphosphate
- Plcb4 group is linked to Prkca/Prkcb/Prkcd via Diacylglycerol
- Itpr1/Itpr2/Itpr3 is linked to Calm1 group (Calm1, Calml4, Calml3, Calm2, Calm3, 110334182 [CALM]) via Calcium cation
- Calm1 group -> Camk2d group (Camk2d, Camk2g, Camk2b, Camk2a)
- Prkca/Prkcb/Prkcd ..> Map3k1 group (Map3k1, Map3k2, Map3k3, Map3k4); Mapk7; Pla2g4b group (Pla2g4b, Pla2g4f, Pla2g4d, Pla2g4e, Pla2g4a, Pla2g4c); Pld1/Pld2; Src; Ptk2b; Mmp14
- Prkca/Prkcb/Prkcd -> Raf1 (phosphorylation)
- Map3k1 group -> Map2k3/Map2k6 (phosphorylation)
- Map2k3/Map2k6 -> Mapk11 group (Mapk11, Mapk12, Mapk13, Mapk14) (phosphorylation)
- Mmp14 --- Mmp2
- Mmp2 -> Hbegf
- Hbegf -> Egfr
- Egfr -> Grb2
- Grb2 -> Sos2/Sos1
- Sos2/Sos1 -> Hras group (Hras, Kras, Nras, 110318967 [HRAS], 110333346 [HRAS], 110338480 [HRAS])
- Hras group -> Raf1
- Raf1 -> Map2k1/Map2k2 (phosphorylation)
- Map2k1/Map2k2 -> Mapk3/Mapk1 (phosphorylation)
- Mapk3/Mapk1 -> Elk1; Egr1 (phosphorylation)
- Src ..> Cdc42
- Src -> Egfr (phosphorylation)
- Src -> Hras group (indirect effect)
- Cdc42 ..> Map3k1
- Map3k1 -> Map2k4/Map2k7 (phosphorylation)
- Map2k4/Map2k7 -> Mapk8/Mapk10/Mapk9 (phosphorylation)
- Mapk8/Mapk10/Mapk9 -> Jun (phosphorylation)

Genes:
- Cacna1f (110313596): voltage-dependent L-type calcium channel subunit alpha-1F isoform X1 [K04853]
- Elk1 (110314286): ETS domain-containing protein Elk-1 [K04375]
- Raf1 (110314893): RAF proto-oncogene serine/threonine-protein kinase isoform X1 [K04366; EC 2.7.11.1]
- Kras (110316221): GTPase KRas isoform X1 [K07827]
- Cacna1c (110317086): voltage-dependent L-type calcium channel subunit alpha-1C isoform X1 [K04850]
- Itpr1 (110317210): inositol 1,4,5-trisphosphate receptor type 1 isoform X1 [K04958]
- Itpr2 (110317251): inositol 1,4,5-trisphosphate receptor type 2 isoform X1 [K04959]
- 110317699: guanine nucleotide-binding protein G(s) subunit alpha isoforms XLas isoform X1 [K04632]
- 110317700: neuroendocrine secretory protein 55 [K04632]
- Src (110317793): proto-oncogene tyrosine-protein kinase Src isoform X1 [K05704; EC 2.7.10.2]
- Plcb4 (110317815): 1-phosphatidylinositol 4,5-bisphosphate phosphodiesterase beta-4 [K05858; EC 3.1.4.11]
- Pla2g4b (110317835): cytosolic phospholipase A2 beta [K16342; EC 3.1.1.4]
- Plcb2 (110318415): 1-phosphatidylinositol 4,5-bisphosphate phosphodiesterase beta-2 isoform X1 [K05858; EC 3.1.4.11]
- Pla2g4f (110318542): cytosolic phospholipase A2 zeta isoform X1 [K16342; EC 3.1.1.4]
- Pla2g4d (110318953): cytosolic phospholipase A2 delta [K16342; EC 3.1.1.4]
- 110318967: GTPase HRas-like isoform X1 [K02833]
- Pla2g4e (110319432): cytosolic phospholipase A2 epsilon [K16342; EC 3.1.1.4]
- Fshb (110319484): follitropin subunit beta [K05250]
- Hras (110319567): GTPase HRas [K02833]
- Plcb1 (110319646): 1-phosphatidylinositol 4,5-bisphosphate phosphodiesterase beta-1 isoform X1 [K05858; EC 3.1.4.11]
- Mapk3 (110320020): mitogen-activated protein kinase 3 isoform X1 [K04371; EC 2.7.11.24]
- Prkcb (110320075): protein kinase [K19662; EC 2.7.11.13]
- Pld1 (110320262): phospholipase D1 isoform X1 [K01115; EC 3.1.4.4]
- Nras (110320340): GTPase NRas [K07828]
- Camk2d (110320932): calcium/calmodulin-dependent protein kinase type II subunit delta isoform X1 [K04515; EC 2.7.11.17]
- Prkacb (110320995): cAMP-dependent protein kinase catalytic subunit beta isoform X1 [K04345; EC 2.7.11.11]
- Pla2g4a (110321382): cytosolic phospholipase A2 isoform X1 [K16342; EC 3.1.1.4]
- Cacna1s (110322010): voltage-dependent L-type calcium channel subunit alpha-1S [K04857]
- Cdc42 (110322847): cell division control protein 42 homolog isoform X1 [K04393]
- Jun (110323252): transcription factor AP-1 [K04448]
- Calm1 (110324261): calmodulin [K02183]
- Sos2 (110324314): son of sevenless homolog 2 isoform X1 [K03099]
- Adcy3 (110324646): adenylate cyclase type 3 [K08043; EC 4.6.1.1]
- Mmp14 (110325048): matrix metalloproteinase-14 [K07763; EC 3.4.24.80]
- Adcy4 (110325439): adenylate cyclase type 4 [K08044; EC 4.6.1.1]
- Mapk8 (110325466): mitogen-activated protein kinase 8 isoform X1 [K04440; EC 2.7.11.24]
- Camk2g (110325574): calcium/calmodulin-dependent protein kinase type II subunit gamma isoform X1 [K04515; EC 2.7.11.17]
- Ptk2b (110325924): protein-tyrosine kinase 2-beta isoform X1 [K05871; EC 2.7.10.2]
- Gnrh1 (110325953): progonadoliberin-1 isoform X1 [K05252]
- Cacna1d (110325961): voltage-dependent L-type calcium channel subunit alpha-1D isoform X1 [K04851]
- Prkcd (110326026): protein kinase C delta type isoform X1 [K06068; EC 2.7.11.13]
- Gna11 (110326239): guanine nucleotide-binding protein subunit alpha-11 [K04635]
- Map2k2 (110326321): dual specificity mitogen-activated protein kinase kinase 2 isoform X1 [K04369; EC 2.7.12.2]
- Map2k1 (110327244): dual specificity mitogen-activated protein kinase kinase 1 [K04368; EC 2.7.12.2]
- Calml4 (110328293): calmodulin-like protein 4 isoform X1 [K02183]
- Adcy2 (110328764): adenylate cyclase type 2 [K08042; EC 4.6.1.1]
- Map3k1 (110328949): mitogen-activated protein kinase kinase kinase 1 [K04416; EC 2.7.11.25]
- Mapk1 (110329343): mitogen-activated protein kinase 1 isoform X1 [K04371; EC 2.7.11.24]
- Adcy5 (110329393): adenylate cyclase type 5 [K08045; EC 4.6.1.1]
- Adcy9 (110329624): adenylate cyclase type 9 isoform X1 [K08049; EC 4.6.1.1]
- Mapk10 (110330449): mitogen-activated protein kinase 10 isoform X1 [K04440; EC 2.7.11.24]
- Egfr (110330480): epidermal growth factor receptor isoform X1 [K04361; EC 2.7.10.1]
- Adcy1 (110330584): adenylate cyclase type 1 [K08041; EC 4.6.1.1]
- Gnrhr (110330873): gonadotropin-releasing hormone receptor isoform X1 [K04280]
- Camk2b (110331006): calcium/calmodulin-dependent protein kinase type II subunit beta isoform X1 [K04515; EC 2.7.11.17]
- Grb2 (110331195): growth factor receptor-bound protein 2 isoform X1 [K04364]
- Map2k3 (110331197): dual specificity mitogen-activated protein kinase kinase 3 [K04432; EC 2.7.12.2]
- Map2k6 (110331335): dual specificity mitogen-activated protein kinase kinase 6 [K04433; EC 2.7.12.2]
- Map3k3 (110331495): mitogen-activated protein kinase kinase kinase 3 isoform X1 [K04421; EC 2.7.11.25]
- Map2k4 (110331563): dual specificity mitogen-activated protein kinase kinase 4 isoform X1 [K04430; EC 2.7.12.2]
- Mapk7 (110331679): mitogen-activated protein kinase 7 isoform X1 [K04464; EC 2.7.11.24]
- Pld2 (110331978): LOW QUALITY PROTEIN: phospholipase D2 [K01115; EC 3.1.4.4]
- 110332471: lutropin subunit beta [K08521]
- Mapk9 (110332652): mitogen-activated protein kinase 9 isoform X1 [K04440; EC 2.7.11.24]
- Prkca (110332714): protein kinase [K02677; EC 2.7.11.13]
- Camk2a (110332832): calcium/calmodulin-dependent protein kinase type II subunit alpha isoform X1 [K04515; EC 2.7.11.17]
- Map3k2 (110333106): mitogen-activated protein kinase kinase kinase 2 [K04420; EC 2.7.11.25]
- Egr1 (110333149): early growth response protein 1 [K09203]
- Hbegf (110333307): proheparin-binding EGF-like growth factor [K08523]
- 110333346: GTPase HRas-like [K02833]
- Calml3 (110334170): calmodulin-like protein 3 [K02183]
- 110334182: calmodulin-4 [K02183]
- Mapk11 (110334495): mitogen-activated protein kinase 11 isoform X1 [K04441; EC 2.7.11.24]
- Adcy6 (110334500): adenylate cyclase type 6 isoform X1 [K08046; EC 4.6.1.1]
- Adcy8 (110334612): adenylate cyclase type 8 isoform X1 [K08048; EC 4.6.1.1]
- Atf4 (110334651): cyclic AMP-dependent transcription factor ATF-4 [K04374]
- Mapk12 (110334829): mitogen-activated protein kinase 12 isoform X1 [K04441; EC 2.7.11.24]
- Sos1 (110335780): son of sevenless homolog 1 [K03099]
- Calm2 (110336102): calmodulin isoform X1 [K02183]
- Map2k7 (110336400): dual specificity mitogen-activated protein kinase kinase 7 isoform X1 [K04431; EC 2.7.12.2]
- Calm3 (110336466): calmodulin [K02183]
- Plcb3 (110336671): 1-phosphatidylinositol 4,5-bisphosphate phosphodiesterase beta-3 isoform X1 [K05858; EC 3.1.4.11]
- Pla2g4c (110336949): cytosolic phospholipase A2 gamma [K16342; EC 3.1.1.4]
- 110336980: guanine nucleotide-binding protein G(q) subunit alpha [K04634]
- Prkaca (110337220): cAMP-dependent protein kinase catalytic subunit alpha isoform X1 [K04345; EC 2.7.11.11]
- Mmp2 (110337240): 72 kDa type IV collagenase [K01398; EC 3.4.24.24]
- Adcy7 (110337453): adenylate cyclase type 7 [K08047; EC 4.6.1.1]
- Mapk13 (110337896): mitogen-activated protein kinase 13 [K04441; EC 2.7.11.24]
- Mapk14 (110337946): mitogen-activated protein kinase 14 isoform X1 [K04441; EC 2.7.11.24]
- Map3k4 (110338018): mitogen-activated protein kinase kinase kinase 4 isoform X1 [K04428; EC 2.7.11.25]
- Itpr3 (110338229): inositol 1,4,5-trisphosphate receptor type 3 [K04960]
- 110338480: GTPase HRas-like [K02833]
- Cga (110338938): glycoprotein hormones alpha chain [K08522]

Compounds on the reference map, across all species:
Calcium cation; Diacylglycerol; Arachidonate; Phosphatidate; 3',5'-Cyclic AMP; D-myo-Inositol 1,4,5-trisphosphate

Related pathways:
- MAPK signaling pathway; Calcium signaling pathway; cAMP signaling pathway; Cytokine-cytokine receptor interaction; Neuroactive ligand-receptor interaction
